EMBL GEMs Nocardia terpenica IFM 0406: Lysine metabolism
Organism: Nocardia terpenica IFM 0406
6 reactions and 7 genes.
The model file names no subsystems; reactions are grouped by the subsystem or pathway that their identifiers have in BiGG, VMH, KEGG or MetaCyc, so a group may be only a fragment of its pathway.

1. Lysine oxygenase (LYSMO), EC 1.13.12.2
   L-Lysine + O2 → CO2 + H+ + H2O + 5-Aminopentanamide  (cytosol)
   Genes: WP_067577427.1

2. APENTAMAH, EC 3.5.1.30
   H2O + 5-Aminopentanamide → 5-Aminopentanoate + Ammonia  (cytosol)
   Genes: WP_067587089.1

3. 5-aminopentanoate:2-oxoglutarate aminotransferase (APTNAT), EC 2.6.1.48
   2-Oxoglutarate + 5-Aminopentanoate ⇌ L-Glutamate + 5-Oxopentanoate  (cytosol)
   Genes: WP_067586592.1

4. Glutarate-semialdehyde:NAD+ oxidoreductase (OXPTNDH), EC 1.2.1.20
   H2O + NAD+ + 5-Oxopentanoate → 2 H+ + NADH + Glutarate  (cytosol)
   Genes: CRH09_RS02680 [WP_019044597_1] or WP_067577161.1 or WP_067595565.1

5. Glutaryl-CoA synthetase (GLCOAS), EC 6.2.1.6
   ATP + CoA + Glutarate → ADP + Phosphate + Glutaryl-CoA  (cytosol)

6. Glutaryl-CoA dehydrogenase (citosol) (GLUTCOADHc), EC 1.3.99.7
   FAD + H+ + Glutaryl-CoA → Crotonoyl-CoA + CO2 + FADH2  (cytosol)
   Genes: WP_067583959.1